L-serine biosynthesis in Pseudoroseicyclus aestuarii

Class: Amino-acid biosynthesis. Proteins placed by automatic annotation (unreviewed entries).

Sub-pathway: L-serine from 3-phospho-D-glycerate
Step 1 of 3: phosphoglycerate dehydrogenase (EC 1.1.1.95). Genes: DFP88_102103 (A0A318SWV9)
  (2R)-3-phosphoglycerate + NAD(+) = 3-phosphooxypyruvate + NADH + H(+) [RHEA:12641]
Step 2 of 3: phosphoserine transaminase (EC 2.6.1.52). Genes: DFP88_102104 (A0A318T7D2)
  O-phospho-L-serine + 2-oxoglutarate = 3-phosphooxypyruvate + L-glutamate [RHEA:14329]
Step 3 of 3: phosphoserine phosphatase (EC 3.1.3.3). Genes: DFP88_102106 (A0A318SVC5)
  O-phospho-L-serine + H2O = L-serine + phosphate [RHEA:21208]
  O-phospho-D-serine + H2O = D-serine + phosphate [RHEA:24873]
